Glyoxylate and dicarboxylate metabolism in Lachnospiraceae nov ERR1022480
Subsystem of AGORA2 Lachnospiraceae nov ERR1022480, a genome-scale metabolic model of Lachnospiraceae nov ERR1022480, version 2.01. It holds 3 reactions and 8 genes.
Reactions are grouped by the subsystem they have in other AGORA2 strains.

1. lacaldehyde reductase (S-propane-1,2-diol forming) (LCARS), EC 1.1.1.77
   H+ + (S)-lactaldehyde + NADH ⇌ (S)-propane-1,2-diol + NAD+  (cytoplasm)
   Genes: ERR1022480.contigs.RAST.CDS.2406
   Rhea 15936; KEGG R02258; MetaNetX MNXR95714

2. Phosphoglycolate Phosphatase (PGLYCP), EC 3.1.3.18
   2-phosphonatoglycolate(3-) + H2O → glycolate + phosphate  (cytoplasm)
   Genes: ERR1022480.contigs.RAST.CDS.489 or ERR1022480.contigs.RAST.CDS.2827 or ERR1022480.contigs.RAST.CDS.2438
   MetaNetX MNXR4193

3. L(+)-tartrate dehydratase (TARTD), EC 4.2.1.32
   L-tartrate → H2O + Oxaloacetate  (cytoplasm)
   Genes: ERR1022480.contigs.RAST.CDS.2758 or ERR1022480.contigs.RAST.CDS.535 or ERR1022480.contigs.RAST.CDS.2757 or ERR1022480.contigs.RAST.CDS.534
   MetaNetX MNXR8544